Urea cycle in Paenibacillus elgii

Class: Nitrogen metabolism. Proteins placed by automatic annotation (unreviewed entries).

Sub-pathway: L-ornithine and urea from L-arginine
Step 1 of 1: arginase (EC 3.5.3.1). Genes: AV654_14790 (A0A161U3R3), AV654_24405 (A0A163WA26)
  L-arginine + H2O = urea + L-ornithine [RHEA:20569]
